Organism: Lotus japonicus
Source: PlantRegMap
Method: promoter scan with the factor's binding motif, no further support

Genes with the motif in their promoter (205):
Lj3g3v3701240, Lj4g3v1971940, Lj0g3v0056469, Lj0g3v0066259, Lj1g3v5010650, Lj0g3v0129579, Lj5g3v0706480, Lj2g3v1090840, Lj0g3v0058379, Lj5g3v1793400, Lj0g3v0146539, Lj1g3v1380890, Lj1g3v4931650, Lj3g3v2995720, Lj0g3v0122439, Lj5g3v2099710, Lj1g3v3750620, Lj2g3v2659340, Lj0g3v0247459, Lj2g3v2171920, Lj2g3v1378720, Lj3g3v1570170, Lj0g3v0181949, Lj2g3v0047150, Lj0g3v0089169,
Lj1g3v0682830, Ljmitog3v0000120, Lj2g3v2002430, Lj1g3v2896040, Lj3g3v1616160, Lj6g3v1443350, Lj6g3v1150710, Lj5g3v1014790, Lj0g3v0136309, Lj0g3v0146619, Lj0g3v0222679, Lj0g3v0060639, Lj0g3v0188829, Lj2g3v1438460, Lj0g3v0042419, Lj5g3v0962630, Lj0g3v0165729, Lj4g3v0655910, Lj3g3v1089430, Lj4g3v0962240, Lj0g3v0157409, Lj3g3v0419520, Lj2g3v0776840, Lj6g3v0496230, Lj0g3v0133039,
Lj0g3v0097959, Lj0g3v0127769, Lj0g3v0167459, Lj4g3v1332700, Lj0g3v0035759, Lj5g3v1208230, Lj0g3v0218109, Lj0g3v0086309, Lj3g3v1272290, Lj2g3v1438470, Lj4g3v1335360, Lj0g3v0017519, Lj0g3v0003399, Lj0g3v0132209, Lj0g3v0255799, Lj2g3v0045120, Lj0g3v0045369, Lj0g3v0134909, Lj5g3v1117140, Lj3g3v0966460, Lj0g3v0169189, Lj2g3v0483910, Lj0g3v0257799, Lj0g3v0081879, Lj1g3v2580980,
Lj2g3v3132340, Lj5g3v1535570, Lj0g3v0066269, Lj1g3v5035010, Lj0g3v0042139, Lj1g3v1911720, Lj0g3v0271319, Lj0g3v0231989, Lj6g3v1088810, Lj0g3v0274379, Lj2g3v2315200, Lj2g3v2171910, Lj0g3v0094909, Lj5g3v0769420, Lj1g3v2096170, Lj4g3v1091680, Lj1g3v3846920, Lj0g3v0200959, Lj1g3v1363330, Lj6g3v1078150, Lj0g3v0157379, Lj0g3v0094899, Lj2g3v1068460, Lj0g3v0150819, Lj2g3v0694550,
Lj2g3v2124600, Lj0g3v0126789, Lj0g3v0012969, Lj0g3v0034139, Lj3g3v2443330, Lj0g3v0022759, Lj0g3v0045589, Lj6g3v1753080, Lj4g3v0911410, Lj4g3v3015180, Lj0g3v0095299, Lj5g3v1118460, Lj0g3v0081859, Lj1g3v2837010, Lj6g3v1880000, Lj6g3v1443340, Lj6g3v0108670, Lj0g3v0129509, Lj1g3v4998370, Lj5g3v0931320, Lj1g3v0605090, Lj0g3v0134159, Lj6g3v1481360, Lj0g3v0095289, Lj0g3v0014629,
Lj0g3v0091209, Lj4g3v2215440, Lj2g3v0146760, Lj1g3v5060340, Lj1g3v0415810, Lj0g3v0124369, Lj6g3v1078140, Lj1g3v0705160, Lj3g3v1101550, Lj0g3v0238899, Lj5g3v0866920, Lj3g3v1145990, Lj0g3v0181359, Lj5g3v2183800, Lj5g3v0875580, Lj4g3v1327750, Lj6g3v1443470, Lj5g3v0091590, Lj1g3v4579530, Lj2g3v0264280, Lj5g3v2288500, Lj1g3v3846880, Lj0g3v0271329, Lj3g3v2920970, Lj5g3v1097080,
Lj4g3v0620540, Lj1g3v0638700, Lj2g3v0636360, Lj0g3v0274109, Lj4g3v1330710, Lj4g3v1330690, Lj0g3v0255809, Lj0g3v0021469, Lj6g3v2274780, Lj1g3v4717380, Lj0g3v0021099, Lj1g3v3053790, Lj6g3v1539140, Lj1g3v0250040, Lj1g3v1785460, Lj0g3v0141719, Lj1g3v0604910, Lj0g3v0178979, Lj0g3v0131239, Lj1g3v4830380, Lj5g3v1598390, Lj1g3v0913200, Lj1g3v0651880, Lj4g3v1920940, Lj0g3v0041529,
Lj3g3v0478180, Lj1g3v0725860, Lj0g3v0086299, Lj0g3v0126799, Lj5g3v0866910, Lj0g3v0229499, Lj3g3v0428650, Lj0g3v0060649, Lj2g3v0914790, Lj1g3v4692970, Lj0g3v0129589, Lj0g3v0144399, Lj0g3v0218119, Lj0g3v0014299, Lj1g3v0464540, Lj1g3v1560320, Lj0g3v0221179, Lj1g3v3835850, Lj5g3v2099700, Lj5g3v0296070, Lj5g3v0670770, Lj0g3v0098809, Lj1g3v0415110, Lj2g3v0146620, Lj0g3v0005529,
Lj3g3v2575760, Lj1g3v4753400, Lj2g3v2659330, Lj0g3v0222669, Lj3g3v1876080

Regulon: Lj6g3v1916050 targets
